Monobactam biosynthesis - Phyllobacterium zundukense
KEGG pathway pht00261
Organism: Phyllobacterium zundukense (Prokaryotes > Bacteria > Alphaproteobacteria > Phyllobacterium)
Genes are placed on KEGG's reference pathway by orthology. The organism may not use every step.
Class: Metabolism > Biosynthesis of other secondary metabolites

[Reactions]
  L-4-Hydroxyphenylglycine + L-Arginine + L-Serine => Nocardicin G. 5 ATP + 3 L-4-Hydroxyphenylglycine + L-Arginine + L-Serine + H2O <=> 5 AMP + 5 Diphosphate + Nocardicin G + L-4-Hydroxyphenylglycyl-L-arginine (R10880). Catalysed by MbtH protein: BLM14_29920.
  L-Aspartate => 4-Phospho-L-aspartate. ATP + L-Aspartate <=> ADP + 4-Phospho-L-aspartate (R00480, EC 2.7.2.4). Catalysed by aspartate kinase: BLM14_02495.
  Sulfate => Adenylyl sulfate. ATP + Sulfate <=> Diphosphate + Adenylyl sulfate (R00529, EC 2.7.7.4). Catalysed by bifunctional enzyme CysN/CysC: BLM14_12880; sulfate adenylyltransferase subunit 2: BLM14_12885.
  Pyruvate + L-Aspartate 4-semialdehyde => (2S,4S)-4-Hydroxy-2,3,4,5-tetrahydrodipicolinate. L-Aspartate 4-semialdehyde + Pyruvate <=> (2S,4S)-4-Hydroxy-2,3,4,5-tetrahydrodipicolinate + H2O (R10147, EC 4.3.3.7). Catalysed by 4-hydroxy-tetrahydrodipicolinate synthase: BLM14_11670, BLM14_19590, BLM14_23610, BLM14_24265, BLM14_25435, BLM14_26765.
  (2S,4S)-4-Hydroxy-2,3,4,5-tetrahydrodipicolinate => 2,3,4,5-Tetrahydrodipicolinate. 2,3,4,5-Tetrahydrodipicolinate + NAD+ + H2O <=> (2S,4S)-4-Hydroxy-2,3,4,5-tetrahydrodipicolinate + NADH + H+ (R04198, EC 1.17.1.8). Catalysed by 4-hydroxy-tetrahydrodipicolinate reductase: BLM14_18205.
  (2S,4S)-4-Hydroxy-2,3,4,5-tetrahydrodipicolinate => 2,3,4,5-Tetrahydrodipicolinate. 2,3,4,5-Tetrahydrodipicolinate + NADP+ + H2O <=> (2S,4S)-4-Hydroxy-2,3,4,5-tetrahydrodipicolinate + NADPH + H+ (R04199, EC 1.17.1.8). Catalysed by 4-hydroxy-tetrahydrodipicolinate reductase: BLM14_18205.

[Other genes on the map]
  BLM14_19005: aspartate-semialdehyde dehydrogenase [K00133; EC 1.2.1.11]
